One subsystem of EMBL GEMs Sulfurimonas autotrophica DSM 16294, a genome-scale metabolic model of Sulfurimonas autotrophica DSM 16294: 9 reactions and 6 genes.
The model file names no subsystems; reactions are grouped by the subsystem or pathway that their identifiers have in BiGG, VMH, KEGG or MetaCyc, so a group may be only a fragment of its pathway.

reaction | equation | compartment | EC | gene rule | PMID
Glycolaldehyde dehydrogenase | Glycolaldehyde + H2O + NAD+ => Glycolate + 2 H+ + NADH | cytosol | 1.2.1.21 | WP_013327701.1 | -
2-amino-4-hydroxy-6-hydroxymethyldihydropteridine diphosphokinase | ATP + 2 Amino 4 hydroxy 6 hydroxymethyl 7 8 dihydropteridine => AMP + H+ + 2 Amino 4 hydroxy 6 hydroxymethyl 7 8 dihydropteridine diphosphate | cytosol | - | WP_013326517.1 | -
Dihydropteroate synthase | 4-Aminobenzoate + 2 Amino 4 hydroxy 6 hydroxymethyl 7 8 dihydropteridine diphosphate => Dihydropteroate + Diphosphate | cytosol | 2.5.1.15 | WP_013327496.1 | -
Methylenetetrahydrofolate dehydrogenase (NADP) | 5,10-Methylenetetrahydrofolate + NADP+ <=> 5,10-Methenyltetrahydrofolate + NADPH | cytosol | 1.5.1.5 | WP_013327027.1 | -
Methenyltetrahydrofolate cyclohydrolase | H2O + 5,10-Methenyltetrahydrofolate <=> 10-Formyltetrahydrofolate + H+ | cytosol | 3.5.4.9 | WP_013327027.1 | -
Formyltetrahydrofolate deformylase | 10-Formyltetrahydrofolate + H2O => Formate + H+ + 5,6,7,8-Tetrahydrofolate | cytosol | 3.5.1.10 | WP_013327011.1 | -
Formate-tetrahydrofolate ligase | ATP + Formate + 5,6,7,8-Tetrahydrofolate => 10-Formyltetrahydrofolate + ADP + Phosphate | cytosol | 6.3.4.3 | WP_013327027.1 | -
Methylenetetrahydrofolate dehydrogenase  NAD | 5,10-Methylenetetrahydrofolate + NAD+ => 5,10-Methenyltetrahydrofolate + NADH | cytosol | 1.5.1.15 | WP_013327027.1 | -
5 10 methylenetetrahydrofolatereductase  NADPH | 2 H+ + 5,10-Methylenetetrahydrofolate + NADPH => 5-Methyltetrahydrofolate + NADP+ | cytosol | 1.5.1.20 | WP_013327519.1 | -

Subsystem: Folate Metabolism